Benzoate degradation - Acinetobacter radioresistens
KEGG pathway arj00362
Organism: Acinetobacter radioresistens (Prokaryotes > Bacteria > other Gammaproteobacteria > Acinetobacter)
Derived from the reference map by orthology, which does not show that the pathway is active here.
Only part of this genome's gene assignments is listed here.
Class: Metabolism > Xenobiotics biodegradation and metabolism

Catechol ortho-cleavage, catechol => 3-oxoadipate (module M00568, complete in this genome):
(1) Catechol => cis,cis-Muconate. Catechol + Oxygen <=> cis,cis-Muconate (R00817, EC 1.13.11.1). Catalysed by catechol 1,2-dioxygenase: catA (DOM24_07515), catA (DOM24_08250).
(2) cis,cis-Muconate <=> (S)-5-Oxo-2,5-dihydrofuran-2-acetate (R06989, EC 5.5.1.1). Catalysed by muconate cycloisomerase: DOM24_07505.
(3) (S)-5-Oxo-2,5-dihydrofuran-2-acetate <=> 2-Oxo-2,3-dihydrofuran-5-acetate (R06990, EC 5.3.3.4). Catalysed by muconolactone D-isomerase: catC (DOM24_07510).
(4) 2-Oxo-2,3-dihydrofuran-5-acetate => 3-Oxoadipate. 2-Oxo-2,3-dihydrofuran-5-acetate + H2O <=> 3-Oxoadipate (R02991, EC 3.1.1.24). Catalysed by 3-oxoadipate enol-lactonase: pcaD (DOM24_07560).

Benzoate degradation, cyclohexanecarboxylic acid =>pimeloyl-CoA (module M00540, partly present):
(1) Cyclohexane-1-carboxylate => Cyclohexane-1-carbonyl-CoA. Cyclohexane-1-carboxylate + CoA + ATP <=> Cyclohexane-1-carbonyl-CoA + AMP + Diphosphate (R05620, EC 6.2.1.-). Catalysed by cyclohexanecarboxylate-CoA ligase: aliA (DOM24_08430).
(2) Cyclohexane-1-carbonyl-CoA => Cyclohex-1-ene-1-carbonyl-CoA. Cyclohexane-1-carbonyl-CoA + Acceptor <=> Cyclohex-1-ene-1-carbonyl-CoA + Reduced acceptor (R05619, EC 1.3.-.-). Catalysed by cyclohexanecarboxyl-CoA dehydrogenase: aliB (DOM24_08435).
(3) Cyclohex-1-ene-1-carbonyl-CoA => 2-Hydroxycyclohexane-1-carbonyl-CoA. Reaction R05600.
(4) 2-Hydroxycyclohexane-1-carbonyl-CoA => 2-Oxocyclohexane-1-carbonyl-CoA. Reaction R05582.
(5) 2-Oxocyclohexane-1-carbonyl-CoA => Pimeloyl-CoA. 2-Oxocyclohexane-1-carbonyl-CoA + H2O <=> Pimeloyl-CoA (R05592, EC 3.1.2.-). Catalysed by 2-ketocyclohexanecarboxyl-CoA hydrolase: badI (DOM24_08440).

Further reactions:
* Cyclohexane-1-carboxylate => trans-4-Hydroxycyclohexanecarboxylate. Cyclohexane-1-carboxylate + 2 Reduced ferredoxin + Oxygen + 2 H+ <=> trans-4-Hydroxycyclohexanecarboxylate + 2 Oxidized ferredoxin + H2O (R13327, EC 1.14.15.40). Catalysed by 3-phenylpropionate/trans-cinnamate dioxygenase ferredoxin reductase component: DOM24_01630, DOM24_08200; ferredoxin, 2Fe-2S: fdx (DOM24_05805).
* 2-Hydroxymuconate semialdehyde => 2-Hydroxy-2,4-pentadienoate. 2-Hydroxy-2,4-pentadienoate + Formate <=> 2-Hydroxymuconate semialdehyde + H2O (R02604, EC 3.7.1.9). Catalysed by 2-hydroxymuconate-semialdehyde hydrolase: DOM24_01590.
* 2-Hydroxy-2,4-pentadienoate => 4-Hydroxy-2-oxopentanoate. 2-Hydroxy-2,4-pentadienoate + H2O <=> 4-Hydroxy-2-oxopentanoate (R02601, EC 4.2.1.80). Catalysed by 2-keto-4-pentenoate hydratase: DOM24_01565.
* 4-Hydroxy-2-oxopentanoate => Acetaldehyde + Pyruvate. Acetaldehyde + Pyruvate <=> 4-Hydroxy-2-oxopentanoate (R00750, EC 4.1.3.39). Catalysed by 4-hydroxy-2-oxovalerate/4-hydroxy-2-oxohexanoate aldolase: dmpG (DOM24_01575).
* Acetaldehyde <=> Acetyl-CoA. Acetaldehyde + CoA + NAD+ <=> Acetyl-CoA + NADH + H+ (R00228, EC 1.2.1.10). Catalysed by acetaldehyde/propanal dehydrogenase: DOM24_01570.
* 3-Oxoadipate => 3-Oxoadipyl-CoA. Succinyl-CoA + 3-Oxoadipate <=> Succinate + 3-Oxoadipyl-CoA (R02990, EC 2.8.3.6). Catalysed by 3-oxoadipate CoA-transferase, alpha subunit: DOM24_06955, DOM24_07545; 3-oxoadipate CoA-transferase, beta subunit: DOM24_06950, DOM24_07550.
* 3-Oxoadipyl-CoA => Succinyl-CoA + Acetyl-CoA. Succinyl-CoA + Acetyl-CoA <=> CoA + 3-Oxoadipyl-CoA (R00829, EC 2.3.1.16, 2.3.1.174). Catalysed by acetyl-CoA acyltransferase: DOM24_01090; 3-oxoadipyl-CoA thiolase: pcaF (DOM24_07555).
* 2-Carboxy-2,5-dihydro-5-oxofuran-2-acetate <=> 2-Oxo-2,3-dihydrofuran-5-acetate. 2-Carboxy-2,5-dihydro-5-oxofuran-2-acetate <=> 2-Oxo-2,3-dihydrofuran-5-acetate + CO2 (R03470, EC 4.1.1.44). Catalysed by 4-carboxymuconolactone decarboxylase: DOM24_10475.
* 3-Hydroxypimeloyl-CoA => 3-Oxopimeloyl-CoA. 3-Hydroxypimeloyl-CoA + NAD+ <=> 3-Oxopimeloyl-CoA + NADH + H+ (R05305, EC 1.1.1.35). Catalysed by 3-hydroxyacyl-CoA dehydrogenase / enoyl-CoA hydratase / 3-hydroxybutyryl-CoA epimerase: DOM24_02800; 3-hydroxyacyl-CoA dehydrogenase / enoyl-CoA hydratase / 3-hydroxybutyryl-CoA epimerase / enoyl-CoA isomerase: DOM24_01095.
* 3-Oxopimeloyl-CoA => Glutaryl-CoA. 3-Oxopimeloyl-CoA + CoA <=> Glutaryl-CoA + Acetyl-CoA (R05586, EC 2.3.1.16). Catalysed by acetyl-CoA acyltransferase: DOM24_01090.
* Glutaryl-CoA => Crotonoyl-CoA. Glutaryl-CoA + Electron-transferring flavoprotein <=> Crotonoyl-CoA + Reduced electron-transferring flavoprotein + CO2 (R02488, EC 1.3.8.6). Catalysed by glutaryl-CoA dehydrogenase: DOM24_05535.
* Crotonoyl-CoA => (S)-3-Hydroxybutanoyl-CoA. (S)-3-Hydroxybutanoyl-CoA <=> Crotonoyl-CoA + H2O (R03026, EC 4.2.1.17). Catalysed by enoyl-CoA hydratase: DOM24_06740, DOM24_14435; 3-hydroxyacyl-CoA dehydrogenase / enoyl-CoA hydratase / 3-hydroxybutyryl-CoA epimerase: DOM24_02800; 3-hydroxyacyl-CoA dehydrogenase / enoyl-CoA hydratase / 3-hydroxybutyryl-CoA epimerase / enoyl-CoA isomerase: DOM24_01095.
* (S)-3-Hydroxybutanoyl-CoA => Acetoacetyl-CoA. (S)-3-Hydroxybutanoyl-CoA + NADP+ <=> Acetoacetyl-CoA + NADPH + H+ (R01976, EC 1.1.1.157). Catalysed by 3-hydroxybutyryl-CoA dehydrogenase: DOM24_03900, DOM24_14440.
* Acetoacetyl-CoA => Acetyl-CoA. 2 Acetyl-CoA <=> CoA + Acetoacetyl-CoA (R00238, EC 2.3.1.16, 2.3.1.9). Catalysed by acetyl-CoA C-acetyltransferase: DOM24_02805, DOM24_07805, DOM24_10470, DOM24_11560; acetyl-CoA acyltransferase: DOM24_01090.
* Benzoate => (1R,6S)-1,6-Dihydroxycyclohexa-2,4-diene-1-carboxylate. Benzoate + NADH + H+ + Oxygen <=> (1R,6S)-1,6-Dihydroxycyclohexa-2,4-diene-1-carboxylate + NAD+ (R05621, EC 1.14.12.10). Catalysed by benzoate/toluate 1,2-dioxygenase subunit alpha: benA (DOM24_07520); benzoate/toluate 1,2-dioxygenase subunit beta: benB (DOM24_07525).
* (1R,6S)-1,6-Dihydroxycyclohexa-2,4-diene-1-carboxylate => Catechol. (1R,6S)-1,6-Dihydroxycyclohexa-2,4-diene-1-carboxylate + NAD+ <=> Catechol + NADH + CO2 + H+ (R00813, EC 1.3.1.25). Catalysed by dihydroxycyclohexadiene carboxylate dehydrogenase: DOM24_07535.
* Benzoate => (1R,6S)-1,6-Dihydroxycyclohexa-2,4-diene-1-carboxylate. Benzoate + NADPH + H+ + Oxygen <=> (1R,6S)-1,6-Dihydroxycyclohexa-2,4-diene-1-carboxylate + NADP+ (R05622, EC 1.14.12.10). Catalysed by benzoate/toluate 1,2-dioxygenase subunit alpha: benA; benzoate/toluate 1,2-dioxygenase subunit beta: benB.

Modules complete in this genome:
* Benzoate degradation, benzoate => catechol / methylbenzoate => methylcatechol (M00551)
* Catechol ortho-cleavage, catechol => 3-oxoadipate (M00568)
